MapMan bin: Redox homeostasis > thiol-based redox regulation > methionine sulfoxide reductase activities > methionine S-enantiomer sulfoxide reductase (MsrA)
Species: Vaccinium macrocarpon
Database: MapMan bin assignment (PLAZA 5.0)
Identifier: 10.4.4.1
Parent bin: Redox homeostasis > thiol-based redox regulation > methionine sulfoxide reductase activities

Genes assigned to this bin (4):
- vmacro06844
- vmacro09928
- vmacro16692
- vmacro18419
